GDP-alpha-D-mannose biosynthesis in Ancylostoma duodenale

Class: Nucleotide-sugar biosynthesis. Proteins placed by automatic annotation (unreviewed entries).

Sub-pathway: alpha-D-mannose 1-phosphate from D-fructose 6-phosphate
Step 1 of 2: mannose-6-phosphate isomerase (EC 5.3.1.8). Genes: ANCDUO_01443 (A0A0C2DYW0)
  D-mannose 6-phosphate = D-fructose 6-phosphate [RHEA:12356]
Step 2 of 2: phosphomannomutase (EC 5.4.2.8). Genes: ANCDUO_24258 (A0A0C2BPC8), ANCDUO_23545 (A0A0C2BRI5), ANCDUO_21396 (A0A0C2FP96)
  alpha-D-mannose 1-phosphate = D-mannose 6-phosphate [RHEA:11140]

Not placed at a step:
Other members. Genes: ANCDUO_07002 (A0A0C2D051), ANCDUO_23179 (A0A0C2FDZ1), ANCDUO_16333 (A0A0C2G3Q1), ANCDUO_14229 (A0A0C2G9P3)
